EMBL GEMs Vibrio panuliri CAIM 703: NAD Metabolism
Organism: Vibrio panuliri CAIM 703
4 reactions and 3 genes.
The model file names no subsystems; reactions are grouped by the subsystem or pathway that their identifiers have in BiGG, VMH, KEGG or MetaCyc, so a group may be only a fragment of its pathway.

reaction | equation | compartment | EC | gene rule | PMID
Nicotinate-mononucleotide adenylyltransferase | ATP + Deamino-NAD+ + L-Glutamine + H2O -> AMP + L-Glutamate + H+ + NAD+ + Diphosphate | cytosol | 6.3.5.1 | WP_075710384.1 | -
Nicotinamide ribonucleotide phosphohydrolase | H2O + NMN -> Phosphate + N Ribosylnicotinamide C11H15N2O5 | cytosol | 3.1.3.5 | WP_075706434.1 or WP_075706710.1 | -
Nicotinate D-ribonucleotide synthase (ATP) | ATP + Nicotinate D-ribonucleoside -> ADP + H+ + Nicotinate D-ribonucleotide | cytosol | 2.7.1.173 | WP_075706710.1 | -
5'-nucleotidase | H2O + Nicotinate D-ribonucleotide -> Phosphate + Nicotinate D-ribonucleoside | cytosol | 3.1.3.5 | WP_075706434.1 | -

Genes: WP_075710384.1, WP_075706710.1, WP_075706434.1